Organism: Pisum sativum
Source: MapMan bin assignment (PLAZA 5.0)

Genes assigned to this bin (17):
Psat0s4073g0040, Psat0s469g0040, Psat0s843g0040, Psat0s843g0080, Psat1g212320, Psat2g172960, Psat2g173000, Psat3g104640, Psat4g079520, Psat4g079600, Psat4g079640, Psat4g079680, Psat4g079760, Psat4g221920, Psat4g222040, Psat7g104240, Psat7g258400

MapMan bin: Nutrient uptake > metal homeostasis > iron > regulation > bHLH-IVa-class iron homeostasis regulator
Identifier: 25.4.2.1.7
Parent bin: Nutrient uptake > metal homeostasis > iron > regulation
